2740518.4 (emmamglass/ProbioticsAndWomensHealth): Vitamin B6 metabolism
Organism: Pseudomonas faucium
15 reactions and 13 genes.
The model file names no subsystems; reactions are grouped by the subsystem or pathway that their identifiers have in BiGG, VMH, KEGG or MetaCyc, so a group may be only a fragment of its pathway.
Gene identifiers with a prefix, such as ppg:PputGB1_2125, appear to be sequence matches in KEGG and can belong to other species.

reaction | equation | compartment | EC | gene rule | PMID
rxn01252_c: Pyridoxine:oxygen oxidoreductase (deaminating) | Pyridoxol + O2 -> Pyridoxal + H2O2 | cytosol | 1.1.3.12, 1.4.3.5 | ppg:PputGB1_2125 or psv:PVLB_05625 | -
rxn38691_c: Rxnbwi-11.D | ATP + Pyridoxal <-> ADP + Pyridoxal phosphate + H+ | cytosol | 2.7.1.35 | ppun:PP4_54190 | -
rxn38275_c: PYRIDOXINE-4-DEHYDROGENASE-RXN | NADP + Pyridoxol <-> NADPH + H+ + Pyridoxal | cytosol | 1.1.1.65 | sro:Sros_4507 or cpi:Cpin_7191 | -
rxn01251_c: Pyridoxamine:oxygen oxidoreductase (deaminating) | PM + H2O + O2 -> NH3 + H2O2 + Pyridoxal | cytosol | 1.4.3.5 | ppg:PputGB1_2125 or psv:PVLB_05625 | -
rxn38692_c: 2.7.1.35 (Plastidal) | ATP + Pyridoxol <-> ADP + H+ + Pyridoxine phosphate | cytosol | 2.7.1.-, 2.7.1.35 | ppun:PP4_54190 | -
rxn38693_c: 1.4.3.5 (Plastidal) | Pyridoxine phosphate + O2 -> Pyridoxal phosphate + H2O2 | cytosol | 1.4.3.5 | ppg:PputGB1_2125 or psv:PVLB_05625 | -
rxn38694_c: 2.7.1.35 (Plastidal) | ATP + PM <-> ADP + H+ + Pyridoxamine phosphate | cytosol | 2.7.1.35 | ppun:PP4_54190 | -
rxn31960_c: 1.4.3.5 (Plastidal) | Pyridoxamine phosphate + H2O + O2 -> NH3 + Pyridoxal phosphate + H2O2 | cytosol | 1.4.3.5 | ppg:PputGB1_2125 or psv:PVLB_05625 | -
rxn03951_c: NAD-dependent threonine 4-phosphate dehydrogenase | 4-(Phosphonooxy)-threonine + NAD <-> 2-Amino-3-oxo-4-phosphonooxybutyrate + NADH + H+ | cytosol | 1.1.1.262 | ppj:RK21_04614 or rhj:HZY79_12550 | -
rxn05116_c: rxn05116 | H+ + 2-Amino-3-oxo-4-phosphonooxybutyrate -> 3-Amino-2-oxopropyl phosphate + CO2 | cytosol | - | ppj:RK21_04614 or rhj:HZY79_12550 | -
rxn04070_c: pyridoxine 5'-phosphate synthase | 1-deoxy-D-xylulose5-phosphate + 3-Amino-2-oxopropyl phosphate -> 2 H2O + Phosphate + H+ + Pyridoxine phosphate | cytosol | 2.6.99.2 | ctt:CtCNB1_0984 or pmos:O165_000730 | -
rxn03445_c: O-Phospho-4-hydroxy-L-threonine:2-oxoglutarate aminotransferase | 4-(Phosphonooxy)-threonine + 2-Oxoglutarate <-> 2-Oxo-3-hydroxy-4-phosphobutanoate + L-Glutamate | cytosol | 2.6.1.52 | ppud:DW66_1698 | -
rxn02939_c: 4-phospho-D-erythronate:NAD+ 2-oxidoreductase | NAD + 4-Phosphoerythronate <-> 2-Oxo-3-hydroxy-4-phosphobutanoate + NADH + H+ | cytosol | 1.1.1.290 | ppw:PputW619_1634 | -
rxn01331_c: D-erythrose 4-phosphate:NAD+ oxidoreductase | H2O + NAD + D-Erythrose4-phosphate <-> 4-Phosphoerythronate + NADH + 2 H+ | cytosol | 1.2.1.72 | ppw:PputW619_0502 | -
rxn03446_c: O-Phospho-4-hydroxy-L-threonine phospho-lyase (adding water) | H2O + 4-(Phosphonooxy)-threonine -> 4-Hydroxy-L-threonine + Phosphate | cytosol | 4.2.3.1 | psv:PVLB_19785 | -

Genes: ppg:PputGB1_2125, psv:PVLB_05625, ppun:PP4_54190, ppj:RK21_04614, rhj:HZY79_12550, ppud:DW66_1698, ctt:CtCNB1_0984, pmos:O165_000730, ppw:PputW619_0502, psv:PVLB_19785, sro:Sros_4507, cpi:Cpin_7191, ppw:PputW619_1634